L-isoleucine biosynthesis in Choanephora cucurbitarum

Class: Amino-acid biosynthesis. Proteins placed by automatic annotation (unreviewed entries).

Sub-pathway: 2-oxobutanoate from L-threonine
Step 1 of 1: threonine ammonia-lyase (EC 4.3.1.19). Genes: ILV1 (A0J61_10571, A0A1C7MX36)
  L-threonine = 2-oxobutanoate + NH4(+) [RHEA:22108]

Sub-pathway: L-isoleucine from 2-oxobutanoate
Step 1 of 4: acetolactate synthase (EC 2.2.1.6). Genes: ILV2 (A0J61_10080, A0A1C7MYJ9)
  2 pyruvate + H(+) = (2S)-2-acetolactate + CO2 [RHEA:25249]
Step 3 of 4: dihydroxy-acid dehydratase (EC 4.2.1.9). Genes: ilvD (A0J61_08612, A0A1C7N2T9)
  (2R,3R)-2,3-dihydroxy-3-methylpentanoate = (S)-3-methyl-2-oxopentanoate + H2O [RHEA:27694]
  (2R)-2,3-dihydroxy-3-methylbutanoate = 3-methyl-2-oxobutanoate + H2O [RHEA:24809]

Not placed at a step:
Other members. Genes: ilv-2 (A0J61_10079, A0A1C7MYJ4), ILV6_1 (A0J61_09293, A0A1C7N0I4), ILV6_0 (A0J61_08140, A0A1C7N422)
